Entner-Doudoroff pathway in Pandoraea eparura

Class: Carbohydrate metabolism. Proteins placed by automatic annotation (unreviewed entries).

Member: phosphogluconate dehydratase (EC 4.2.1.12). Genes: edd (PEP31012_00952, A0A5E4SR07), edd (PEP31012_02664, A0A5E4VKW8)
  6-phospho-D-gluconate = 2-dehydro-3-deoxy-6-phospho-D-gluconate + H2O [RHEA:17277]
